Organism: Brassica rapa ssp. Pekinensis
Source: ChinesecabbageCyc enzyme list, placed on PMN pathways by enzyme name (computationally predicted pathway/genome database)

Steps:
1. S-adenosyl-L-methionine + O-phosphoethanolamine => H+ + S-adenosyl-L-homocysteine + N-methylethanolamine phosphate (EC 2.1.1.103)
   enzyme: phosphoethanolamine N-methyltransferase, encoded by BRAA03G006370.3.5C, BRAA04G011210.3.5C, BRAA05G006250.3.5C, BRAA10G002850.3.5C, BRAA05G030550.3.5C, BRAA05G040600.3.5C, BRAA06G004470.3.5C, BRAA07G029720.3.5C, BRAA07G038680.3.5C, BRAA08G035410.3.5C
2. S-adenosyl-L-methionine + N-methylethanolamine phosphate => H+ + N-dimethylethanolamine phosphate + S-adenosyl-L-homocysteine (EC 2.1.1.103)
   no enzyme is linked to this step in the database
3. H+ + N-dimethylethanolamine phosphate + CTP => CDP-N-dimethylethanolamine + diphosphate (EC 2.7.7)
   no enzyme is linked to this step in the database
4. CDP-N-dimethylethanolamine + a 1,2-diacyl-sn-glycerol => a phosphatidyl-N-dimethylethanolamine + CMP + H+ (EC 2.7.8)
   no enzyme is linked to this step in the database
5. S-adenosyl-L-methionine + a phosphatidyl-N-dimethylethanolamine => a phosphatidylcholine + S-adenosyl-L-homocysteine + H+ (EC 2.1.1.71)
   no enzyme is linked to this step in the database

Genes (10): BRAA03G006370.3.5C, BRAA04G011210.3.5C, BRAA05G006250.3.5C, BRAA10G002850.3.5C, BRAA05G030550.3.5C, BRAA05G040600.3.5C, BRAA06G004470.3.5C, BRAA07G029720.3.5C, BRAA07G038680.3.5C, BRAA08G035410.3.5C

Pathway name: phosphatidylcholine biosynthesis IV

Identifier: PWY4FS-4
Pathway class: Phosphatidylcholine Biosynthesis
Evidence in the reference record: experimental
References: PMID 7998981, 16666464, 16666397

Summary (from the reference record of this pathway):
Phosphatidylcholine is one of the major constituents of membrane phospholipids (see superpathway of phospholipid biosynthesis II (plants)). The phosphatidylcholine biosynthetic pathways vary among different organisms. There are at least four alternative routes have been reported in plants. Two additional routes were reported in animals[PMID 438165] and bacteria[PMID 10858449]. 1) The Kennedy pathway (phosphatidylcholine biosynthesis I) depends on choline kinase and on the availability of choline. 2) The second pathway (phosphatidylcholine biosynthesis II) depends on three consecutive N-methylation steps that are carried out on phospho-bases, phosphoethanolamine, phospho-N-methylethanolamine, and phospho-N-dimethylethanolamine. 3) The third pathway (phosphatidylcholine biosynthesis IV) depends on an initial N-methylation with phospho-base phosphoethanolamine, and followed by two downstream N-methylations on phosphatidyl-bases, phosphatidyl-N-methylethanolamine and phosphatidyl-N-dimethylethanolamine. In plants, phosphatidyl-N-methylethanolamine is believed to be derived from CDP-methylethanolamine, whereas in animals, it is a direct methylation product from phosphatidylethanolamine[PMID 438165]. 4) The forth pathway (depicted here) depends on two N-methylations with phospho-base phosphoethanolamine and phospho-N-methylethanolamine, followed by a downstream N-methylation on phosphatidyl-base phosphatidyl-N-dimethylethanolamine. Radio tracer experiments with crude cell extracts suggested such a pathway in carrot[PMID 16666464] and in olive[PMID 7998981].
